Cell cycle organisation > germline development
Carica papaya, MapMan bin assignment (PLAZA 5.0)

Identifier: 13.7
Parent bin: Cell cycle organisation
Child terms with annotated genes: Cell cycle organisation > germline development > male germ cell division (5); Cell cycle organisation > germline development > gamete fusion (6); Cell cycle organisation > germline development > embryogenesis (6)

Cell cycle organisation > germline development > male germ cell division (5):
Cpa.g.sc112.25, Cpa.g.c46709, Cpa.g.sc20.205, Cpa.g.sc11.143, Cpa.g.sc37.96

Cell cycle organisation > germline development > gamete fusion (6):
- Cpa.g.sc140.48
- Cpa.g.sc29.190
- Cpa.g.sc49.104
- Cpa.g.sc49.105
- Cpa.g.sc50.170
- Cpa.g.sc72.35

Cell cycle organisation > germline development > embryogenesis (6):
Cpa.g.sc103.49, Cpa.g.sc116.89, Cpa.g.sc147.21, Cpa.g.sc179.39, Cpa.g.sc222.21, Cpa.g.sc48.118
